L-serine biosynthesis in Colletotrichum incanum

Class: Amino-acid biosynthesis. Proteins placed by automatic annotation (unreviewed entries).

Sub-pathway: L-serine from 3-phospho-D-glycerate
Step 1 of 3: phosphoglycerate dehydrogenase (EC 1.1.1.95). Genes: CI238_01799 (A0A161XXC9)
  (2R)-3-phosphoglycerate + NAD(+) = 3-phosphooxypyruvate + NADH + H(+) [RHEA:12641]
Step 1 of 3: phosphoglycerate dehydrogenase (EC 1.1.1.95); 2-oxoglutarate reductase (EC 1.1.1.399). Genes: CI238_10683 (A0A161XZW2)
  (2R)-3-phosphoglycerate + NAD(+) = 3-phosphooxypyruvate + NADH + H(+) [RHEA:12641]
  (R)-2-hydroxyglutarate + NAD(+) = 2-oxoglutarate + NADH + H(+) [RHEA:49612]
Step 2 of 3: phosphoserine transaminase (EC 2.6.1.52). Genes: CI238_04742 (A0A161Y5H5)
  O-phospho-L-serine + 2-oxoglutarate = 3-phosphooxypyruvate + L-glutamate [RHEA:14329]
  4-(phosphooxy)-L-threonine + 2-oxoglutarate = (R)-3-hydroxy-2-oxo-4-phosphooxybutanoate + L-glutamate [RHEA:16573]

Not placed at a step:
Other members. Genes: CI238_08728 (A0A161WN54)
